# Sphingolipid metabolism - Yersinia similis
KEGG pathway ysi00600
Organism: Yersinia similis (Prokaryotes > Bacteria > Enterobacteria > Yersinia)
The steps and any description are KEGG's general ones. This genome's genes are matched to them by orthology.
Class: Metabolism > Lipid metabolism

## Reactions
- N-Acylsphingosine => Glucosylceramide. UDP-glucose + N-Acylsphingosine <=> UDP + Glucosylceramide (R01497, EC 2.4.1.80). Catalysed by ceramide glucosyltransferase: BF17_18750.
- Lactosylceramide => Glucosylceramide. Lactosylceramide + H2O <=> Glucosylceramide + D-Galactose (R03355, EC 3.2.1.23). Catalysed by beta-galactosidase: lacZ (BF17_21265).
- Gangliotriaosylceramide-II3 sulfate => Lactosylceramide sulfate. Gangliotriaosylceramide-II3 sulfate + H2O <=> Lactosylceramide sulfate + N-Acetyl-D-galactosamine (R12963, EC 3.2.1.52). Catalysed by hexosaminidase: BF17_14195.
- Globoside => alpha-D-Galactosyl-(1->4)-beta-D-galactosyl-(1->4)-beta-D-glucosyl-(1<->1)-ceramide. alpha-D-Galactosyl-(1->4)-beta-D-galactosyl-(1->4)-beta-D-glucosyl-(1<->1)-ceramide + N-Acetyl-D-galactosamine <=> Globoside + H2O (R04184, EC 3.2.1.52). Catalysed by hexosaminidase: BF17_14195.
- N-Acetyl-D-galactosaminyl-(N-acetylneuraminyl)-D-galactosyl-D-glucosylceramide => GM3. N-Acetyl-D-galactosaminyl-(N-acetylneuraminyl)-D-galactosyl-D-glucosylceramide + H2O <=> GM3 + N-Acetyl-D-galactosamine (R04586, EC 3.2.1.52). Catalysed by hexosaminidase: BF17_14195.
- GA2 => Lactosylceramide. GA2 + H2O <=> Lactosylceramide + N-Acetyl-D-galactosamine (R03492, EC 3.2.1.52). Catalysed by hexosaminidase: BF17_14195.
